D-gluconate degradation in Asarcornis scutulata

Class: Carbohydrate acid metabolism. Proteins placed by automatic annotation (unreviewed entries).

Member: gluconokinase (EC 2.7.1.12). Genes: Idnk (ASASCU_R13843, A0A7K7LJF6)
  D-gluconate + ATP = 6-phospho-D-gluconate + ADP + H(+) [RHEA:19433]
